Protein homeostasis > protein quality control > ER Quality Control (ERQC) machinery > calnexin/calreticulin chaperone system > CNX-CRT cycle > ER luminal lectin chaperone (CRT)
Solanum lycopersicum, MapMan bin assignment (MapMan store resource 539)

Identifier: 19.1.1.1.1.2
Parent bin: Protein homeostasis > protein quality control > ER Quality Control (ERQC) machinery > calnexin/calreticulin chaperone system > CNX-CRT cycle

Genes assigned to this bin (3):
- LOC101262304 (calreticulin-3-like)
- LOC101246093 (calreticulin)
- LOC101248677 (calreticulin-3)
